# RNA biosynthesis > RNA polymerase II-dependent transcription > transcription co-activation > SAGA complex > HAT histone acetyltransferase module > component ADA2

Organism: Eragrostis curvula
Source: MapMan bin assignment (PLAZA 5.0)

Genes assigned to this bin (1):
- EJB05_04458

Identifier: 15.3.4.3.1.2
Parent bin: RNA biosynthesis > RNA polymerase II-dependent transcription > transcription co-activation > SAGA complex > HAT histone acetyltransferase module
